Organism: Chara braunii
Source: MapMan bin assignment (PLAZA 5.0)

Genes assigned to this bin (1):
- CBR_g19021

MapMan bin: Protein biosynthesis > organelle machinery > plastidial ribosome > large ribosomal subunit proteome > component psPSRP5
Identifier: 17.7.2.1.32
Parent bin: Protein biosynthesis > organelle machinery > plastidial ribosome > large ribosomal subunit proteome
